Organism: Micromonospora jinlongensis. Proteins placed by automatic annotation (unreviewed entries).

Sub-pathway: S-adenosyl-L-methionine from L-methionine
Step 1 of 1: methionine adenosyltransferase (EC 2.5.1.6). Genes: metK (HNR22_006103, A0A7Z0BGS0)
  L-methionine + ATP + H2O = S-adenosyl-L-methionine + phosphate + diphosphate [RHEA:21080]

Pathway: S-adenosyl-L-methionine biosynthesis (amino-acid biosynthesis) in Micromonospora jinlongensis.
